Purine and Pyrimidine Biosynthesis in Halobacillus salinus Marseille P2480
Subsystem of EMBL GEMs Halobacillus salinus Marseille P2480, a genome-scale metabolic model of Halobacillus salinus Marseille P2480. It holds 19 reactions and 21 genes.
The model file names no subsystems; reactions are grouped by the subsystem or pathway that their identifiers have in BiGG, VMH, KEGG or MetaCyc, so a group may be only a fragment of its pathway.

1. Aspartate carbamoyltransferase, EC 2.1.3.2
   L-Aspartate + Carbamoyl phosphate → N-Carbamoyl-L-aspartate + H+ + Phosphate  (cytosol)
   Genes: WP_079480911.1

2. Dihydroorotase, EC 3.5.2.3
   (S)-Dihydroorotate + H2O ⇌ N-Carbamoyl-L-aspartate + H+  (cytosol)
   Genes: WP_079479372.1 or WP_079480350.1

3. CTP synthase (glutamine), EC 6.3.4.2
   ATP + L-Glutamine + H2O + UTP → ADP + CTP + L-Glutamate + 2 H+ + Phosphate  (cytosol)
   Genes: WP_079477449.1 or WP_079477928.1

4. Dihydoorotic acid dehydrogenase  irreversible, EC 1.3.99.11
   (S)-Dihydroorotate + O2 → Hydrogen peroxide + Orotate  (cytosol)
   Genes: WP_079480346.1 and WP_079480347.1

5. Orotate phosphoribosyltransferase, EC 2.4.2.10
   Orotidine 5'-phosphate + Diphosphate ⇌ Orotate + 5-Phospho-alpha-D-ribose 1-diphosphate  (cytosol)
   Genes: WP_079480344.1

6. Glutamine phosphoribosyldiphosphate amidotransferase, EC 2.4.2.14
   L-Glutamine + H2O + 5-Phospho-alpha-D-ribose 1-diphosphate → L-Glutamate + Diphosphate + 5-Phospho-beta-D-ribosylamine  (cytosol)
   Genes: WP_079478654.1

7. Phosphoribosylglycinamide synthase, EC 6.3.4.13
   ATP + Glycine + 5-Phospho-beta-D-ribosylamine ⇌ ADP + N1-(5-Phospho-D-ribosyl)glycinamide + H+ + Phosphate  (cytosol)
   Genes: WP_079478657.1

8. Phosphoribosylglycinamide formyltransferase, EC 2.1.2.2
   10-Formyltetrahydrofolate + N1-(5-Phospho-D-ribosyl)glycinamide ⇌ N2-Formyl-N1-(5-phospho-D-ribosyl)glycinamide + H+ + 5,6,7,8-Tetrahydrofolate  (cytosol)
   Genes: WP_079480827.1

9. Phosphoribosylformylglycinamidine synthase, EC 6.3.5.3
   ATP + N2-Formyl-N1-(5-phospho-D-ribosyl)glycinamide + L-Glutamine + H2O → ADP + 2-(Formamido)-N1-(5-phospho-D-ribosyl)acetamidine + L-Glutamate + H+ + Phosphate  (cytosol)
   Genes: WP_079477449.1

10. Phosphoribosylaminoimidazolecarboxamide formyltransferase, EC 2.1.2.3
   10-Formyltetrahydrofolate + 5-Amino-1-(5-Phospho-D-ribosyl)imidazole-4-carboxamide ⇌ 5-Formamido-1-(5-phospho-D-ribosyl)imidazole-4-carboxamide + 5,6,7,8-Tetrahydrofolate  (cytosol)
   Genes: WP_079478656.1

11. Orotidine-5'-phosphate decarboxylase, EC 4.1.1.23
   H+ + Orotidine 5'-phosphate → CO2 + UMP  (cytosol)
   Genes: WP_079480345.1

12. Phosphoribosylaminoimidazolesuccinocarboxamide synthase, EC 6.3.2.6
   5-amino-1-(5-phospho-D-ribosyl)imidazole-4-carboxylate + L-Aspartate + ATP → (S)-2-[5-Amino-1-(5-phospho-D-ribosyl)imidazole-4-carboxamido]succinate + ADP + H+ + Phosphate  (cytosol)
   Genes: WP_079478650.1

13. Adenylosuccinate lyase, EC 4.3.2.2
   (S)-2-[5-Amino-1-(5-phospho-D-ribosyl)imidazole-4-carboxamido]succinate ⇌ 5-Amino-1-(5-Phospho-D-ribosyl)imidazole-4-carboxamide + Fumarate  (cytosol)
   Genes: WP_079478649.1

14. Adenylsuccinate lyase, EC 4.3.2.2
   N6-(1,2-Dicarboxyethyl)-AMP ⇌ AMP + Fumarate  (cytosol)
   Genes: WP_079478649.1

15. Adenylosuccinate synthase, EC 6.3.4.4
   L-Aspartate + GTP + IMP → N6-(1,2-Dicarboxyethyl)-AMP + GDP + 2 H+ + Phosphate  (cytosol)
   Genes: WP_079477529.1

16. Guanylate kinase  GMPdATP, EC 2.7.4.8
   DATP + GMP ⇌ DADP + GDP  (cytosol)
   Genes: WP_079480279.1

17. GMP reductase, EC 1.7.1.7
   GMP + 2 H+ + Nicotinamide adenine dinucleotide phosphate - reduced → IMP + Nicotinamide adenine dinucleotide phosphate + Ammonium  (cytosol)
   Genes: WP_079477214.1

18. IMP dehydrogenase, EC 1.1.1.205
   H2O + IMP + Nicotinamide adenine dinucleotide → H+ + Nicotinamide adenine dinucleotide - reduced + Xanthosine 5'-phosphate  (cytosol)
   Genes: WP_079477475.1 or WP_079480402.1

19. GMP synthase, EC 6.3.5.2
   ATP + L-Glutamine + H2O + Xanthosine 5'-phosphate → AMP + L-Glutamate + GMP + 2 H+ + Diphosphate  (cytosol)
   Genes: WP_079478643.1